Galactose metabolism in Hellea balneolensis DSM 19091
Subsystem of EMBL GEMs Hellea balneolensis DSM 19091, a genome-scale metabolic model of Hellea balneolensis DSM 19091. It holds 4 reactions and 2 genes.
The model file names no subsystems; reactions are grouped by the subsystem or pathway that their identifiers have in BiGG, VMH, KEGG or MetaCyc, so a group may be only a fragment of its pathway.

- Alpha-D-Galactose 1-phosphate + H+ + UTP ⇌ Diphosphate + UDPgalactose in the cytosol. Galactose 1 phosphate uridylyltransferase (EC 2.7.7.64), encoded by WP_051279722.1.
- H2O + Raffinose → D-Galactose + Sucrose in the cytosol. Raffinose galactohydrolase (EC 3.2.1.22), encoded by WP_026942159.1.
- H2O + Tryptophanyl-beta-D-glucuronide → D-Glucuronate + H+ + L-Tryptophan in the cytosol. Beta-glucuronidase (tryptophanyl), no gene assigned.
- L-Tryptophan + UDP-D-glucuronate ⇌ UDP + Tryptophanyl-beta-D-glucuronide in the cytosol. Glucuronosyltransferase (tryptophanyl), no gene assigned.